# Xylene degradation - Pseudomonas umsongensis
KEGG pathway pum00622
Organism: Pseudomonas umsongensis (Prokaryotes > Bacteria > other Gammaproteobacteria > Pseudomonas)
Derived from the reference map by orthology, which does not show that the pathway is active here.
Only part of this genome's gene assignments is listed here.
Class: Metabolism > Xenobiotics biodegradation and metabolism

## Benzoate degradation, benzoate => catechol / methylbenzoate => methylcatechol (module M00551, complete in this genome)
(1) Benzoate => (1R,6S)-1,6-Dihydroxycyclohexa-2,4-diene-1-carboxylate. Benzoate + NADH + H+ + Oxygen <=> (1R,6S)-1,6-Dihydroxycyclohexa-2,4-diene-1-carboxylate + NAD+ (R05621, EC 1.14.12.10). Catalysed by benzoate/toluate 1,2-dioxygenase subunit alpha: benA (HGP31_18605); benzoate/toluate 1,2-dioxygenase subunit beta: benB (HGP31_18600); benzoate/toluate 1,2-dioxygenase reductase component: HGP31_18595.
(2) (1R,6S)-1,6-Dihydroxycyclohexa-2,4-diene-1-carboxylate => Catechol. (1R,6S)-1,6-Dihydroxycyclohexa-2,4-diene-1-carboxylate + NAD+ <=> Catechol + NADH + CO2 + H+ (R00813, EC 1.3.1.25). Catalysed by dihydroxycyclohexadiene carboxylate dehydrogenase: HGP31_18590.
(3) New starting compound: Toluate => cis-1,2-Dihydroxy-4-methylcyclohexa-3,5-diene-1-carboxylate. Toluate + Oxygen + NADH + H+ <=> cis-1,2-Dihydroxy-4-methylcyclohexa-3,5-diene-1-carboxylate + NAD+ (R05290, EC 1.14.12.-). Catalysed by benzoate/toluate 1,2-dioxygenase subunit alpha: benA; benzoate/toluate 1,2-dioxygenase subunit beta: benB; benzoate/toluate 1,2-dioxygenase reductase component: HGP31_18595.
(4) cis-1,2-Dihydroxy-4-methylcyclohexa-3,5-diene-1-carboxylate => 4-Methylcatechol. cis-1,2-Dihydroxy-4-methylcyclohexa-3,5-diene-1-carboxylate + NAD+ <=> 4-Methylcatechol + CO2 + NADH + H+ (R05292, EC 1.3.1.67). Catalysed by dihydroxycyclohexadiene carboxylate dehydrogenase: HGP31_18590.
(5) New starting compound: o-Toluate => 1,2-Dihydroxy-6-methylcyclohexa-3,5-dienecarboxylate. o-Toluate + Oxygen + NADH + H+ <=> 1,2-Dihydroxy-6-methylcyclohexa-3,5-dienecarboxylate + NAD+ (R05428, EC 1.14.12.-). Catalysed by benzoate/toluate 1,2-dioxygenase subunit alpha: benA; benzoate/toluate 1,2-dioxygenase subunit beta: benB; benzoate/toluate 1,2-dioxygenase reductase component: HGP31_18595.
(6) 1,2-Dihydroxy-6-methylcyclohexa-3,5-dienecarboxylate => 2,3-Dihydroxytoluene. 1,2-Dihydroxy-6-methylcyclohexa-3,5-dienecarboxylate + NAD+ <=> 2,3-Dihydroxytoluene + NADH + CO2 + H+ (R05314, EC 1.3.1.68). Catalysed by dihydroxycyclohexadiene carboxylate dehydrogenase: HGP31_18590.
(7) New starting compound: m-Methylbenzoate => 1,6-Dihydroxy-5-methylcyclohexa-2,4-dienecarboxylate. m-Methylbenzoate + NADH + Oxygen + H+ <=> 1,6-Dihydroxy-5-methylcyclohexa-2,4-dienecarboxylate + NAD+ (R05665, EC 1.14.12.-). Catalysed by benzoate/toluate 1,2-dioxygenase subunit alpha: benA; benzoate/toluate 1,2-dioxygenase subunit beta: benB; benzoate/toluate 1,2-dioxygenase reductase component: HGP31_18595.
(8) 1,6-Dihydroxy-5-methylcyclohexa-2,4-dienecarboxylate => 2,3-Dihydroxytoluene. 1,6-Dihydroxy-5-methylcyclohexa-2,4-dienecarboxylate + NAD+ <=> 2,3-Dihydroxytoluene + CO2 + NADH + H+ (R05309, EC 1.3.1.-). Catalysed by dihydroxycyclohexadiene carboxylate dehydrogenase: HGP31_18590.

## Further reactions
* 2-Hydroxy-2,4-pentadienoate => 4-Hydroxy-2-oxopentanoate. 2-Hydroxy-2,4-pentadienoate + H2O <=> 4-Hydroxy-2-oxopentanoate (R02601, EC 4.2.1.80). Catalysed by 2-keto-4-pentenoate hydratase: HGP31_11975; 2-oxopent-4-enoate/cis-2-oxohex-4-enoate hydratase: HGP31_20760.
* 4-Hydroxy-2-oxopentanoate => Pyruvate + Acetaldehyde. Acetaldehyde + Pyruvate <=> 4-Hydroxy-2-oxopentanoate (R00750, EC 4.1.3.39). Catalysed by 4-hydroxy-2-oxovalerate/4-hydroxy-2-oxohexanoate aldolase: dmpG (HGP31_20770).
* Acetaldehyde <=> Acetyl-CoA. Acetaldehyde + CoA + NAD+ <=> Acetyl-CoA + NADH + H+ (R00228, EC 1.2.1.10). Catalysed by acetaldehyde/propanal dehydrogenase: HGP31_20765.
* 2-Hydroxy-5-methyl-cis,cis-muconate <=> 2-Oxo-5-methyl-cis-muconate (R05389, EC 5.3.2.6). Catalysed by 4-oxalocrotonate tautomerase: HGP31_01765, HGP31_27230.
* 2-Hydroxy-cis-hex-2,4-dienoate => 4-Hydroxy-2-oxohexanoic acid. 2-Hydroxy-cis-hex-2,4-dienoate + H2O <=> 4-Hydroxy-2-oxohexanoic acid (R05864, EC 4.2.1.132). Catalysed by 2-oxopent-4-enoate/cis-2-oxohex-4-enoate hydratase: HGP31_20760.
* 4-Hydroxy-2-oxohexanoic acid => Pyruvate + Propanal. Propanal + Pyruvate <=> 4-Hydroxy-2-oxohexanoic acid (R05298, EC 4.1.3.43). Catalysed by 4-hydroxy-2-oxovalerate/4-hydroxy-2-oxohexanoate aldolase: dmpG.
* Propanal <=> Propanoyl-CoA. Propanal + NAD+ + CoA <=> Propanoyl-CoA + NADH + H+ (R09097, EC 1.2.1.87). Catalysed by acetaldehyde/propanal dehydrogenase: HGP31_20765.
* Toluate => cis-1,2-Dihydroxy-4-methylcyclohexa-3,5-diene-1-carboxylate. Toluate + Oxygen + NADPH + H+ <=> cis-1,2-Dihydroxy-4-methylcyclohexa-3,5-diene-1-carboxylate + NADP+ (R05291, EC 1.14.12.-). Catalysed by benzoate/toluate 1,2-dioxygenase subunit alpha: benA; benzoate/toluate 1,2-dioxygenase subunit beta: benB; benzoate/toluate 1,2-dioxygenase reductase component: HGP31_18595.
* cis-1,2-Dihydroxy-4-methylcyclohexa-3,5-diene-1-carboxylate => 4-Methylcatechol. cis-1,2-Dihydroxy-4-methylcyclohexa-3,5-diene-1-carboxylate + NADP+ <=> 4-Methylcatechol + CO2 + NADPH + H+ (R05293, EC 1.3.1.67). Catalysed by dihydroxycyclohexadiene carboxylate dehydrogenase: HGP31_18590.

## Modules complete in this genome
* Benzoate degradation, benzoate => catechol / methylbenzoate => methylcatechol (M00551)
